NAD(+) biosynthesis in Venturia effusa

Class: Cofactor biosynthesis. Proteins placed by automatic annotation (unreviewed entries).

Sub-pathway: nicotinate D-ribonucleotide from nicotinate
Step 1 of 1: nicotinate phosphoribosyltransferase (EC 6.3.4.21). Genes: FKW77_008471 (A0A517L019)
  5-phospho-alpha-D-ribose 1-diphosphate + nicotinate + ATP + H2O = nicotinate beta-D-ribonucleotide + ADP + phosphate + diphosphate [RHEA:36163]

Sub-pathway: quinolinate from L-kynurenine
Step 1 of 3: kynurenine 3-monooxygenase (EC 1.14.13.9). Genes: BNA4 (FKW77_001916, A0A517KZ48)
  L-kynurenine + NADPH + O2 + H(+) = 3-hydroxy-L-kynurenine + NADP(+) + H2O [RHEA:20545]
Step 2 of 3: kynureninase (EC 3.7.1.3). Genes: BNA5 (FKW77_002416, A0A517LIA5)
  3-hydroxy-L-kynurenine + H2O = 3-hydroxyanthranilate + L-alanine + H(+) [RHEA:25143]
  L-kynurenine + H2O = anthranilate + L-alanine + H(+) [RHEA:16813]

Sub-pathway: nicotinate D-ribonucleotide from quinolinate
Step 1 of 1: nicotinate-nucleotide diphosphorylase (carboxylating) (EC 2.4.2.19). Genes: FKW77_003796 (A0A517L750)
  nicotinate beta-D-ribonucleotide + CO2 + diphosphate = quinolinate + 5-phospho-alpha-D-ribose 1-diphosphate + 2 H(+) [RHEA:12733]

Sub-pathway: deamido-NAD(+) from nicotinate D-ribonucleotide
Step 1 of 1: nicotinate-nucleotide adenylyltransferase (EC 2.7.7.18); nicotinamide-nucleotide adenylyltransferase (EC 2.7.7.1). Genes: FKW77_005770 (A0A517L5F8)
  nicotinate beta-D-ribonucleotide + ATP + H(+) = deamido-NAD(+) + diphosphate [RHEA:22860]
  beta-nicotinamide D-ribonucleotide + ATP + H(+) = diphosphate + NAD(+) [RHEA:21360]

Sub-pathway: NAD(+) from deamido-NAD(+) (L-Gln route)
Step 1 of 1: NAD(+) synthase (glutamine-hydrolyzing) (EC 6.3.5.1). Genes: FKW77_001435 (A0A517KVU2)
  deamido-NAD(+) + L-glutamine + ATP + H2O = L-glutamate + AMP + diphosphate + NAD(+) + H(+) [RHEA:24384]
